# Pyrimidine metabolism - Saccharobesus litoralis
KEGG pathway cate00240
Organism: Saccharobesus litoralis (Prokaryotes > Bacteria > other Gammaproteobacteria > Saccharobesus)
Genes are placed on KEGG's reference pathway by orthology. The organism may not use every step.
Class: Metabolism > Nucleotide metabolism

Pyrimidine ribonucleotide biosynthesis, UMP => UDP/UTP,CDP/CTP (module M00052, complete in this genome)
(1) UMP <=> UDP. ATP + UMP <=> ADP + UDP (R00158, EC 2.7.4.22). Catalysed by uridylate kinase: C2869_17760.
(2) UDP <=> UTP. ATP + UDP <=> ADP + UTP (R00156, EC 2.7.4.6). Catalysed by nucleoside-diphosphate kinase: C2869_18175.
(3) UTP => CTP. ATP + UTP + Ammonia <=> ADP + Orthophosphate + CTP (R00571, EC 6.3.4.2). Catalysed by CTP synthase: pyrG (C2869_14550). Alternatively: ATP + UTP + L-Glutamine + H2O <=> ADP + Orthophosphate + CTP + L-Glutamate (R00573, EC 6.3.4.2). Catalysed by CTP synthase: pyrG.
(4) CTP <=> CDP. ATP + CDP <=> ADP + CTP (R00570, EC 2.7.4.6). Catalysed by nucleoside-diphosphate kinase: C2869_18175.

Deoxyribonucleotide biosynthesis, ADP/GDP/CDP/UDP => dATP/dGTP/dCTP/dUTP (module M00053, complete in this genome)
(1) ADP => dADP. dADP + Thioredoxin disulfide + H2O <=> Thioredoxin + ADP (R02017, EC 1.17.4.1). Catalysed by ribonucleoside-diphosphate reductase alpha chain: C2869_05595; ribonucleoside-diphosphate reductase beta chain: C2869_05590.
(2) dADP => dATP. ATP + dADP <=> ADP + dATP (R01137, EC 2.7.4.6). Catalysed by nucleoside-diphosphate kinase: C2869_18175.
(3) New starting compound: GDP => dGDP. dGDP + Thioredoxin disulfide + H2O <=> GDP + Thioredoxin (R02019, EC 1.17.4.1). Catalysed by ribonucleoside-diphosphate reductase alpha chain: C2869_05595; ribonucleoside-diphosphate reductase beta chain: C2869_05590.
(4) dGDP => dGTP. ATP + dGDP <=> ADP + dGTP (R01857, EC 2.7.4.6). Catalysed by nucleoside-diphosphate kinase: C2869_18175.
(5) New starting compound: CDP => dCDP. dCDP + Thioredoxin disulfide + H2O <=> Thioredoxin + CDP (R02024, EC 1.17.4.1). Catalysed by ribonucleoside-diphosphate reductase alpha chain: C2869_05595; ribonucleoside-diphosphate reductase beta chain: C2869_05590.
(6) dCDP <=> dCTP. ATP + dCDP <=> ADP + dCTP (R02326, EC 2.7.4.6). Catalysed by nucleoside-diphosphate kinase: C2869_18175.
(7) New starting compound: UDP => dUDP. dUDP + Thioredoxin disulfide + H2O <=> Thioredoxin + UDP (R02018, EC 1.17.4.1). Catalysed by ribonucleoside-diphosphate reductase alpha chain: C2869_05595; ribonucleoside-diphosphate reductase beta chain: C2869_05590.
(8) dUDP <=> dUTP. ATP + dUDP <=> ADP + dUTP (R02331, EC 2.7.4.6). Catalysed by nucleoside-diphosphate kinase: C2869_18175.

De novo pyrimidine biosynthesis, glutamine (+ PRPP) => UMP (module M00051, partly present)
(1) L-Glutamine => Carbamoyl phosphate. 2 ATP + L-Glutamine + HCO3- + H2O <=> 2 ADP + Orthophosphate + L-Glutamate + Carbamoyl phosphate (R00575, EC 6.3.5.5). Catalysed by carbamoyl-phosphate synthase large subunit: carB (C2869_11795); carbamoyl-phosphate synthase small subunit: C2869_11790.
(2) Carbamoyl phosphate => N-Carbamoyl-L-aspartate. Carbamoyl phosphate + L-Aspartate <=> Orthophosphate + N-Carbamoyl-L-aspartate (R01397, EC 2.1.3.2). Catalysed by aspartate carbamoyltransferase catalytic subunit: C2869_11405.
(3) N-Carbamoyl-L-aspartate <=> (S)-Dihydroorotate. (S)-Dihydroorotate + H2O <=> N-Carbamoyl-L-aspartate (R01993, EC 3.5.2.3). Catalysed by dihydroorotase: C2869_15065.
(4) (S)-Dihydroorotate <=> Orotate. (S)-Dihydroorotate + Quinone <=> Orotate + Hydroquinone (R01868, EC 1.3.5.2). Catalysed by dihydroorotate dehydrogenase: C2869_14465.
(5) Orotate + 5-Phospho-alpha-D-ribose 1-diphosphate <=> Orotidine 5'-phosphate. Orotidine 5'-phosphate + Diphosphate <=> Orotate + 5-Phospho-alpha-D-ribose 1-diphosphate (R01870, EC 2.4.2.10). Catalysed by orotate phosphoribosyltransferase: C2869_11055.
(6) Orotidine 5'-phosphate => UMP. Orotidine 5'-phosphate <=> UMP + CO2 (R00965, EC 4.1.1.23). Catalysed by orotidine-5'-phosphate decarboxylase: C2869_05645.

Pyrimidine deoxyribonucleotide biosynthesis, UDP => dTTP (module M00938, partly present)
(1) UDP => dUDP. Reaction R02018 (C2869_05595, C2869_05590), as in step 7 of module M00053.
(2) dUDP <=> dUTP. Reaction R02331 (C2869_18175), as in step 8 of module M00053.
(3) dUTP => dUMP. Reaction R02100. No gene is listed for this step.
(4) dUMP => dTMP. dUMP + 5,10-Methylenetetrahydrofolate <=> Dihydrofolate + dTMP (R02101, EC 2.1.1.45). Catalysed by thymidylate synthase: C2869_20040.
(5) dTMP => dTDP. ATP + dTMP <=> ADP + dTDP (R02094, EC 2.7.4.9). Catalysed by dTMP kinase: C2869_05730.
(6) dTDP <=> dTTP. ATP + dTDP <=> ADP + dTTP (R02093, EC 2.7.4.6). Catalysed by nucleoside-diphosphate kinase: C2869_18175.

Further reactions
- UMP => Uridine. UMP + H2O <=> Uridine + Orthophosphate (R00963, EC 3.1.3.5). Catalysed by 5'/3'-nucleotidase: C2869_14585.
- UMP => Uracil. UMP + H2O <=> Uracil + D-Ribose 5-phosphate (R12955, EC 3.2.2.10). Catalysed by pyrimidine/purine-5'-nucleotide nucleosidase: C2869_01735.
- Uridine <=> Uracil. Uridine + Orthophosphate <=> Uracil + alpha-D-Ribose 1-phosphate (R01876, EC 2.4.2.2). Catalysed by purine/pyrimidine-nucleoside phosphorylase: C2869_15495.
- dUMP => dUDP. ATP + dUMP <=> ADP + dUDP (R02098, EC 2.7.4.9). Catalysed by dTMP kinase: C2869_05730.
- dUMP => Deoxyuridine. dUMP + H2O <=> Deoxyuridine + Orthophosphate (R02102, EC 3.1.3.5, 3.1.3.89). Catalysed by 5'/3'-nucleotidase: C2869_14585; 5'-deoxynucleotidase: C2869_02810.
- dTMP => Thymidine. dTMP + H2O <=> Thymidine + Orthophosphate (R01569, EC 3.1.3.5, 3.1.3.89). Catalysed by 5'/3'-nucleotidase: C2869_14585; 5'-deoxynucleotidase: C2869_02810.
- dTMP => Thymine. dTMP + H2O <=> Thymine + 2-Deoxy-D-ribose 1-phosphate (R12956, EC 3.2.2.10). Catalysed by pyrimidine/purine-5'-nucleotide nucleosidase: C2869_01735.
- Thymidine <=> Thymine + 2-Deoxy-D-ribose 1-phosphate. Thymidine + Orthophosphate <=> Thymine + 2-Deoxy-D-ribose 1-phosphate (R01570, EC 2.4.2.2). Catalysed by purine/pyrimidine-nucleoside phosphorylase: C2869_15495.
- dTTP => dTMP. dTTP + H2O <=> dTMP + Diphosphate (R11323, EC 3.6.1.9, 3.6.1.-). Catalysed by nucleoside triphosphate diphosphatase: C2869_14545; nucleoside triphosphate pyrophosphatase: C2869_21435.
- UTP => UMP. UTP + H2O <=> UMP + Diphosphate (R00662, EC 3.6.1.9, 3.6.1.-). Catalysed by nucleoside triphosphate diphosphatase: C2869_14545; nucleoside triphosphate pyrophosphatase: C2869_21435; UTP pyrophosphatase: C2869_18900.
- UTP => dUTP. UTP + Formate <=> dUTP + CO2 + H2O (R11635, EC 1.1.98.6). Catalysed by ribonucleoside-triphosphate reductase (formate): nrdD (C2869_04675).
- CTP => CMP. CTP + H2O <=> CMP + Diphosphate (R00515, EC 3.6.1.9, 3.6.1.-). Catalysed by nucleoside triphosphate diphosphatase: C2869_14545; nucleoside triphosphate pyrophosphatase: C2869_21435.
- CMP => Cytosine. CMP + H2O <=> Cytosine + D-Ribose 5-phosphate (R00510, EC 3.2.2.10). Catalysed by pyrimidine/purine-5'-nucleotide nucleosidase: C2869_01735.
- Cytosine <=> Cytidine. Cytidine + Orthophosphate <=> Cytosine + alpha-D-Ribose 1-phosphate (R02296, EC 2.4.2.2). Catalysed by purine/pyrimidine-nucleoside phosphorylase: C2869_15495.
- CMP => Cytidine. CMP + H2O <=> Cytidine + Orthophosphate (R00511, EC 3.1.3.5). Catalysed by 5'/3'-nucleotidase: C2869_14585.
- CMP <=> CDP. ATP + CMP <=> ADP + CDP (R00512, EC 2.7.4.25). Catalysed by CMP/dCMP kinase: C2869_05620.
- dCMP => Deoxycytidine. dCMP + H2O <=> Deoxycytidine + Orthophosphate (R01664, EC 3.1.3.5, 3.1.3.89). Catalysed by 5'/3'-nucleotidase: C2869_14585; 5'-deoxynucleotidase: C2869_02810.
- dCMP <=> dCDP. ATP + dCMP <=> ADP + dCDP (R01665, EC 2.7.4.25). Catalysed by CMP/dCMP kinase: C2869_05620.
- 2'-Deoxy-5-hydroxymethylcytidine-5'-diphosphate => 2'-Deoxy-5-hydroxymethylcytidine-5'-triphosphate. 2'-Deoxy-5-hydroxymethylcytidine-5'-diphosphate + ATP <=> 2'-Deoxy-5-hydroxymethylcytidine-5'-triphosphate + ADP (R00139, EC 2.7.4.6). Catalysed by nucleoside-diphosphate kinase: C2869_18175.
- dCTP => dUTP. dCTP + H2O <=> dUTP + Ammonia (R02325, EC 3.5.4.13). Catalysed by dCTP deaminase: C2869_13080.
- CTP => dCTP. CTP + Formate <=> dCTP + CO2 + H2O (R11636, EC 1.1.98.6). Catalysed by ribonucleoside-triphosphate reductase (formate): nrdD.
- 3'-UMP => Uridine. 3'-UMP + H2O <=> Uridine + Orthophosphate (R01877, EC 3.1.3.6). Catalysed by 5'/3'-nucleotidase: C2869_14585.
- 3'-CMP => Cytidine. 3'-CMP + H2O <=> Cytidine + Orthophosphate (R02370, EC 3.1.3.6). Catalysed by 5'/3'-nucleotidase: C2869_14585.

Modules complete in this genome
- Pyrimidine ribonucleotide biosynthesis, UMP => UDP/UTP,CDP/CTP (M00052)
- Deoxyribonucleotide biosynthesis, ADP/GDP/CDP/UDP => dATP/dGTP/dCTP/dUTP (M00053)
